Organism: Theobroma cacao. PlantSEED functional roles with their genes and reactions; genes were assigned by protein similarity to curated Arabidopsis enzymes.

Beta-fructofuranosidase, fructan exohydrolase (EC 3.2.1.80)
  genes: Thecc1EG037301t1, Thecc1EG025525t1, Thecc1EG037302t1, Thecc1EG037304t1
  H2O + 1F-beta-D-Fructosylsucrose => Sucrose + beta-D-Fructose

PlantSEED subsystem: Fructan degradation.
Class: Carbohydrates
MetaCyc pathways covered: fructan degradation